Propanoyl-CoA degradation in Sphingomonas jatrophae

Class: Metabolic intermediate metabolism. Proteins placed by automatic annotation (unreviewed entries).

Sub-pathway: succinyl-CoA from propanoyl-CoA
Step 1 of 3: propionyl-CoA carboxylase (EC 6.4.1.3). Genes: SAMN05192580_2789 (A0A1I6LJ46)
  propanoyl-CoA + hydrogencarbonate + ATP = (S)-methylmalonyl-CoA + ADP + phosphate + H(+) [RHEA:23720]
